Regulon: Thhalv10016626m.g targets
Species: Eutrema salsugineum
Database: PlantRegMap
Method: promoter scan with the factor's binding motif, no further support

Genes with the motif in their promoter (140):
Thhalv10000218m.g, Thhalv10000595m.g, Thhalv10000654m.g, Thhalv10000808m.g, Thhalv10000871m.g, Thhalv10001181m.g, Thhalv10001334m.g, Thhalv10001472m.g, Thhalv10001549m.g, Thhalv10001781m.g, Thhalv10001929m.g, Thhalv10002043m.g, Thhalv10002045m.g, Thhalv10002062m.g, Thhalv10002267m.g, Thhalv10002302m.g, Thhalv10002530m.g, Thhalv10002938m.g, Thhalv10003093m.g, Thhalv10004067m.g, Thhalv10004104m.g, Thhalv10004444m.g, Thhalv10004598m.g, Thhalv10004711m.g, Thhalv10005034m.g,
Thhalv10005127m.g, Thhalv10005683m.g, Thhalv10005720m.g, Thhalv10006116m.g, Thhalv10006216m.g, Thhalv10006489m.g, Thhalv10006697m.g, Thhalv10006872m.g, Thhalv10007539m.g, Thhalv10007561m.g, Thhalv10007589m.g, Thhalv10008200m.g, Thhalv10009238m.g, Thhalv10009362m.g, Thhalv10009482m.g, Thhalv10009552m.g, Thhalv10009663m.g, Thhalv10009692m.g, Thhalv10009874m.g, Thhalv10009886m.g, Thhalv10009930m.g, Thhalv10009990m.g, Thhalv10010028m.g, Thhalv10010619m.g, Thhalv10010651m.g,
Thhalv10011152m.g, Thhalv10011573m.g, Thhalv10011637m.g, Thhalv10011925m.g, Thhalv10012089m.g, Thhalv10012164m.g, Thhalv10012181m.g, Thhalv10012221m.g, Thhalv10012381m.g, Thhalv10012418m.g, Thhalv10012442m.g, Thhalv10012540m.g, Thhalv10012655m.g, Thhalv10012859m.g, Thhalv10012906m.g, Thhalv10012956m.g, Thhalv10013137m.g, Thhalv10013223m.g, Thhalv10013321m.g, Thhalv10013601m.g, Thhalv10013727m.g, Thhalv10013739m.g, Thhalv10015092m.g, Thhalv10015305m.g, Thhalv10015365m.g,
Thhalv10015495m.g, Thhalv10015676m.g, Thhalv10015923m.g, Thhalv10016050m.g, Thhalv10016159m.g, Thhalv10016197m.g, Thhalv10016248m.g, Thhalv10016365m.g, Thhalv10016557m.g, Thhalv10016562m.g, Thhalv10016879m.g, Thhalv10016955m.g, Thhalv10016987m.g, Thhalv10017061m.g, Thhalv10017072m.g, Thhalv10017215m.g, Thhalv10017250m.g, Thhalv10017455m.g, Thhalv10017667m.g, Thhalv10017671m.g, Thhalv10017941m.g, Thhalv10017970m.g, Thhalv10018152m.g, Thhalv10018285m.g, Thhalv10019192m.g,
Thhalv10019713m.g, Thhalv10020498m.g, Thhalv10020671m.g, Thhalv10020841m.g, Thhalv10020940m.g, Thhalv10021207m.g, Thhalv10021236m.g, Thhalv10021266m.g, Thhalv10021278m.g, Thhalv10021643m.g, Thhalv10021827m.g, Thhalv10021884m.g, Thhalv10022517m.g, Thhalv10022839m.g, Thhalv10022897m.g, Thhalv10023045m.g, Thhalv10023093m.g, Thhalv10023237m.g, Thhalv10023671m.g, Thhalv10024142m.g, Thhalv10024155m.g, Thhalv10024262m.g, Thhalv10024681m.g, Thhalv10025116m.g, Thhalv10025166m.g,
Thhalv10025713m.g, Thhalv10025847m.g, Thhalv10026014m.g, Thhalv10026121m.g, Thhalv10026392m.g, Thhalv10026579m.g, Thhalv10026870m.g, Thhalv10027417m.g, Thhalv10027563m.g, Thhalv10027726m.g, Thhalv10028930m.g, Thhalv10028979m.g, Thhalv10029090m.g, Thhalv10029371m.g, Thhalv10029422m.g
